Non-phosphorylated Entner-Doudoroff pathway in Raineyella fluvialis CBA3103

Genome GCF_009646095.1 (Actinomycetota); 7 of 11 orthologous groups present.

- Gdh, Glucose 1-dehydrogenase (COG1063; EC 1.1.1.47): Rai3103_RS05115 (WP_153573614.1, 361 aa), Rai3103_RS12075 (WP_153572806.1, 73 aa), Rai3103_RS13925 (WP_228488933.1, 311 aa), Rai3103_RS14590 (WP_153573186.1, 349 aa), Rai3103_RS17610 (WP_228489213.1, 165 aa), Rai3103_RS17615 (WP_228489214.1, 177 aa)
- Gld, Glucose 1-dehydrogenase (COG2303; EC 1.1.5.9): Rai3103_RS02775 (WP_228489115.1, 548 aa), Rai3103_RS06795 (WP_153571953.1, 565 aa)
- Gnl, Gluconolactonase (COG3386; EC 3.1.1.17): Rai3103_RS05630 (WP_153571756.1, 312 aa)
- GntK, Gluconate kinase (COG3265; EC 2.7.1.12): Rai3103_RS07260 (WP_194793318.1, 177 aa)
- GntF, Gluconate kinase (COG1070; EC 2.7.1.12): Rai3103_RS03460 (WP_153571407.1, 517 aa), Rai3103_RS03475 (WP_153571410.1, 586 aa), Rai3103_RS05805 (WP_153571789.1, 489 aa), Rai3103_RS05925 (WP_153571808.1, 458 aa), Rai3103_RS08290 (WP_153572201.1, 498 aa), Rai3103_RS09360 (WP_153572378.1, 462 aa), Rai3103_RS12120 (WP_153572812.1, 534 aa), Rai3103_RS17455 (WP_228489161.1, 240 aa), Rai3103_RS17460 (WP_228489162.1, 257 aa)
- Gad, Gluconate dehydratase (COG4948; EC 4.2.1.39): Rai3103_RS02765 (WP_153571306.1, 372 aa), Rai3103_RS02970 (WP_153571332.1, 317 aa)
- GarK, Glycerate 2-kinase (COG1929; EC 2.7.1.165): Rai3103_RS06475 (WP_153571897.1, 373 aa), Rai3103_RS11530 (WP_194793110.1, 387 aa)
Not found in this genome: CutA (COG1529), CutB (COG1319), CutC (COG2080), GckA (COG2379)
